# Steroid biosynthesis - Brachyspira pilosicoli WesB
KEGG pathway bpw00100
Organism: Brachyspira pilosicoli WesB (Prokaryotes > Bacteria > Spirochaetota > Brachyspira)
Genes are placed on KEGG's reference pathway by orthology. The organism may not use every step.
Class: Metabolism > Lipid metabolism

Reactions
* trans,trans-Farnesyl diphosphate => Presqualene diphosphate. 2 trans,trans-Farnesyl diphosphate <=> Diphosphate + Presqualene diphosphate (R00702, EC 2.5.1.21). Catalysed by farnesyl-diphosphate farnesyltransferase: WESB_0660.
* Presqualene diphosphate => Squalene. Presqualene diphosphate + NADPH + H+ <=> Diphosphate + Squalene + NADP+ (R02872, EC 2.5.1.21). Catalysed by farnesyl-diphosphate farnesyltransferase: WESB_0660.
